Organism: Nocardia ignorata. Proteins placed by automatic annotation (unreviewed entries).

Sub-pathway: L-threonine from L-aspartate
Step 1 of 5: aspartate kinase (EC 2.7.2.4). Genes: DFR75_10630 (A0A4R6P4F4), DFR75_109178 (A0A4R6P5I0)
  L-aspartate + ATP = 4-phospho-L-aspartate + ADP [RHEA:23776]
Step 2 of 5: aspartate-semialdehyde dehydrogenase (EC 1.2.1.11). Genes: DFR75_10629 (A0A4R6P3A4)
  L-aspartate 4-semialdehyde + phosphate + NADP(+) = 4-phospho-L-aspartate + NADPH + H(+) [RHEA:24284]
Step 3 of 5: homoserine dehydrogenase (EC 1.1.1.3). Genes: DFR75_102769 (A0A4V3CQ02)
  L-homoserine + NAD(+) = L-aspartate 4-semialdehyde + NADH + H(+) [RHEA:15757]
  L-homoserine + NADP(+) = L-aspartate 4-semialdehyde + NADPH + H(+) [RHEA:15761]
Step 4 of 5: homoserine kinase (EC 2.7.1.39). Genes: thrB (DFR75_102771, A0A4R6PND0)
  L-homoserine + ATP = O-phospho-L-homoserine + ADP + H(+) [RHEA:13985]
Step 5 of 5: threonine synthase (EC 4.2.3.1). Genes: DFR75_102770 (A0A4R6PQJ0)
  O-phospho-L-homoserine + H2O = L-threonine + phosphate [RHEA:10840]

Not placed at a step:
Other members. Genes: DFR75_109179 (A0A4R6P2Q3)

Pathway: L-threonine biosynthesis (amino-acid biosynthesis) in Nocardia ignorata.
